Propanoate metabolism - Lupinus angustifolius (narrow-leaved blue lupine)
KEGG pathway lang00640
Organism: Lupinus angustifolius (narrow-leaved blue lupine) (Eukaryotes > Plants > Eudicots > Pea family)
The steps and any description are KEGG's general ones. This genome's genes are matched to them by orthology.
Class: Metabolism > Carbohydrate metabolism

Malonate semialdehyde pathway, propanoyl-CoA => acetyl-CoA (module M00013, partly present):
(1) Propanoyl-CoA <=> Propenoyl-CoA. Propanoyl-CoA + Oxygen <=> Propenoyl-CoA + Hydrogen peroxide (R12356, EC 1.3.3.6). Catalysed by acyl-CoA oxidase: 109362443, 109349645, 109331529, 109359355, 109332987, 109348886, 109348887, 109352641, 109351850, 109349634.
(2) Propenoyl-CoA <=> 3-Hydroxypropionyl-CoA. 3-Hydroxypropionyl-CoA <=> Propenoyl-CoA + H2O (R03045, EC 4.2.1.17). Catalysed by enoyl-CoA hydratase: 109362205.
(3) 3-Hydroxypropionyl-CoA => 3-Hydroxypropanoate. 3-Hydroxypropanoate + CoA <=> 3-Hydroxypropionyl-CoA + H2O (R03158, EC 3.1.2.4). Catalysed by 3-hydroxyisobutyryl-CoA hydrolase: 109325281, 109363037, 109343130, 109358513, 109333512, 109352040, 109349780.
(4) 3-Hydroxypropanoate <=> 3-Oxopropanoate. 3-Hydroxypropanoate + NAD+ <=> 3-Oxopropanoate + NADH + H+ (R01608, EC 1.1.1.59). Catalysed by 3-hydroxyisobutyrate/3-hydroxypropionate dehydrogenase: 109334356.
(5) 3-Oxopropanoate => Acetyl-CoA. 3-Oxopropanoate + CoA + NAD+ <=> Acetyl-CoA + CO2 + NADH + H+ (R00705, EC 1.2.1.18, 1.2.1.27). Catalysed by malonate-semialdehyde dehydrogenase (acetylating) / methylmalonate-semialdehyde dehydrogenase: 109332014, 109333067. Alternatively: 3-Oxopropanoate + CoA + NADP+ <=> Acetyl-CoA + CO2 + NADPH + H+ (R00706, EC 1.2.1.18). Catalysed by malonate-semialdehyde dehydrogenase (acetylating) / methylmalonate-semialdehyde dehydrogenase: 109332014, 109333067.

Further reactions:
- Propanoyl-CoA <=> Propionyladenylate. Propionyladenylate + CoA <=> AMP + Propanoyl-CoA (R00926, EC 6.2.1.1). Catalysed by acetyl-CoA synthetase: 109340881, 109340884, 109335386.
- Propionyladenylate <=> Propanoate. ATP + Propanoate <=> Diphosphate + Propionyladenylate (R01354, EC 6.2.1.1). Catalysed by acetyl-CoA synthetase: 109340881, 109340884, 109335386.
- Thiamin diphosphate + 2-Oxobutanoate => 2-(alpha-Hydroxypropyl)thiamine diphosphate. 2-Oxobutanoate + Thiamin diphosphate <=> 2-(alpha-Hydroxypropyl)thiamine diphosphate + CO2 (R10996, EC 1.2.4.4). Catalysed by 2-oxoisovalerate dehydrogenase E1 component subunit alpha: 109328572, 109327092; 2-oxoisovalerate dehydrogenase E1 component subunit beta: 109351461.
- 2-(alpha-Hydroxypropyl)thiamine diphosphate + Enzyme N6-(lipoyl)lysine <=> Enzyme N6-(S-propyldihydrolipoyl)lysine + Thiamin diphosphate (R10997, EC 1.2.4.4). Catalysed by 2-oxoisovalerate dehydrogenase E1 component subunit alpha: 109328572, 109327092; 2-oxoisovalerate dehydrogenase E1 component subunit beta: 109351461.
- Enzyme N6-(S-propyldihydrolipoyl)lysine => Enzyme N6-(dihydrolipoyl)lysine + Propanoyl-CoA. Propanoyl-CoA + Enzyme N6-(dihydrolipoyl)lysine <=> CoA + Enzyme N6-(S-propyldihydrolipoyl)lysine (R10998, EC 2.3.1.168). Catalysed by 2-oxoisovalerate dehydrogenase E2 component (dihydrolipoyl transacylase): 109353307.
- Enzyme N6-(dihydrolipoyl)lysine => Enzyme N6-(lipoyl)lysine. Enzyme N6-(dihydrolipoyl)lysine + NAD+ <=> Enzyme N6-(lipoyl)lysine + NADH + H+ (R07618, EC 1.8.1.4). Catalysed by dihydrolipoyl dehydrogenase: 109362779, 109329783, 109362509, 109356808.
- Acetyl-CoA => Malonyl-CoA. ATP + Acetyl-CoA + HCO3- <=> ADP + Orthophosphate + Malonyl-CoA (R00742, EC 6.4.1.2). Catalysed by acetyl-CoA carboxylase, biotin carboxylase subunit: 109349875, 109331783; acetyl-CoA carboxylase carboxyl transferase subunit alpha: 109352622, 109360729, 109325212; acetyl-CoA carboxylase biotin carboxyl carrier protein: 109347375, 109346928, 109340925, 109354732; acetyl-CoA carboxylase / biotin carboxylase 1: 109327982, 109326603.
- Malonyl-CoA => Acetyl-CoA. Malonyl-CoA <=> Acetyl-CoA + CO2 (R00233, EC 4.1.1.9). Catalysed by malonyl-CoA decarboxylase: 109337402.
- (S)-Methylmalonate semialdehyde => Propanoyl-CoA. (S)-Methylmalonate semialdehyde + CoA + NAD+ <=> Propanoyl-CoA + CO2 + NADH + H+ (R00935, EC 1.2.1.27). Catalysed by malonate-semialdehyde dehydrogenase (acetylating) / methylmalonate-semialdehyde dehydrogenase: 109332014, 109333067.
- Succinate <=> Succinyl-CoA. GTP + Succinate + CoA <=> GDP + Orthophosphate + Succinyl-CoA (R00432, EC 6.2.1.4). Catalysed by succinyl-CoA synthetase alpha subunit: 109358229, 109343110, 109341281; succinyl-CoA synthetase beta subunit: 109336479, 109339952, 109359237.
- 2-Hydroxybutanoic acid <=> 2-Oxobutanoate. 2-Hydroxybutanoic acid + NAD+ <=> 2-Oxobutanoate + NADH + H+ (R01000, EC 1.1.1.27). Catalysed by L-lactate dehydrogenase: 109350048, 109350049.
